A KEGG organism pathway
Organism: Kosakonia oryzae (Prokaryotes > Bacteria > Enterobacteria > Kosakonia)
The steps and any description are KEGG's general ones. This genome's genes are matched to them by orthology.

Reactions:
* Chorismate <=> Isochorismate (R01717, EC 5.4.4.2). Catalysed by isochorismate synthase: entC (AWR26_18295); menaquinone-specific isochorismate synthase: menF (AWR26_08160).
* Isochorismate => (2S,3S)-2,3-Dihydro-2,3-dihydroxybenzoate. Isochorismate + H2O <=> (2S,3S)-2,3-Dihydro-2,3-dihydroxybenzoate + Pyruvate (R03037, EC 3.3.2.1). Catalysed by bifunctional isochorismate lyase / aryl carrier protein: AWR26_18285.
* (2S,3S)-2,3-Dihydro-2,3-dihydroxybenzoate => 2,3-Dihydroxybenzoate. (2S,3S)-2,3-Dihydro-2,3-dihydroxybenzoate + NAD+ <=> 2,3-Dihydroxybenzoate + NADH + H+ (R01505, EC 1.3.1.28). Catalysed by 2,3-dihydro-2,3-dihydroxybenzoate dehydrogenase: entA (AWR26_18280).
* 2,3-Dihydroxybenzoate => Enterochelin. 6 ATP + 3 2,3-Dihydroxybenzoate + 3 L-Serine <=> Enterochelin + 6 AMP + 6 Diphosphate (R07644, EC 6.3.2.14). Catalysed by bifunctional isochorismate lyase / aryl carrier protein: AWR26_18285; enterobactin synthetase component D / holo-[acyl-carrier protein] synthase: entD (AWR26_18345); 2,3-dihydroxybenzoate---[aryl-carrier protein] ligase: entE (AWR26_18290); L-serine---[L-seryl-carrier protein] ligase: entF (AWR26_18325).

Other genes on the map:
* /: holo-[acyl-carrier protein] synthase [EC:6.3.2.14 2.7.8.7]
* entH (AWR26_18275): proofreading thioesterase EntH [K24147]

This pathway is Biosynthesis of siderophore group nonribosomal peptides - Kosakonia oryzae.
KEGG pathway kor01053
Class: Metabolism > Metabolism of terpenoids and polyketides
